A KEGG organism pathway
Organism: Alcanivorax sp. ALC70 (Prokaryotes > Bacteria > other Gammaproteobacteria > Alcanivorax)
Projected from a reference pathway through KEGG orthologs, so not all of it need apply to this organism.

Reaction sequence 1:
1) Oxaloacetate + Propanoyl-CoA <=> 2-Methylcitrate. 2-Methylcitrate + CoA <=> Propanoyl-CoA + Oxaloacetate + H2O (R00931, EC 2.3.3.5). Catalysed by 2-methylcitrate synthase: prpC (ASALC70_00055).
2) 2-Methylcitrate => 2-Methyl-trans-aconitate. 2-Methylcitrate <=> 2-Methyl-trans-aconitate + H2O (R11263, EC 4.2.1.117). Catalysed by 2-methylcitrate dehydratase (2-methyl-trans-aconitate forming): acnD (ASALC70_00056).
3) 2-Methyl-trans-aconitate <=> (Z)-But-2-ene-1,2,3-tricarboxylate (R11264, EC 5.3.3.-). Catalysed by 2-methylaconitate isomerase: prpF (ASALC70_00057).
  Alternative to steps 2-3: 2-Methylcitrate => (Z)-But-2-ene-1,2,3-tricarboxylate. 2-Methylcitrate <=> (Z)-But-2-ene-1,2,3-tricarboxylate + H2O (R04424, EC 4.2.1.79). Catalysed by 2-methylcitrate dehydratase: prpD (ASALC70_00058).
4) (Z)-But-2-ene-1,2,3-tricarboxylate <=> (2S,3R)-3-Hydroxybutane-1,2,3-tricarboxylate. (2S,3R)-3-Hydroxybutane-1,2,3-tricarboxylate <=> (Z)-But-2-ene-1,2,3-tricarboxylate + H2O (R04425, EC 4.2.1.99). Catalysed by aconitate hydratase 2 / 2-methylisocitrate dehydratase: acnB (ASALC70_00237).
5) (2S,3R)-3-Hydroxybutane-1,2,3-tricarboxylate <=> Succinate. (2S,3R)-3-Hydroxybutane-1,2,3-tricarboxylate <=> Pyruvate + Succinate (R00409, EC 4.1.3.30). Catalysed by methylisocitrate lyase: prpB_1 (ASALC70_00053).
6) Succinate => Fumarate. Quinone + Succinate <=> Hydroquinone + Fumarate (R02164, EC 1.3.5.1). Catalysed by succinate dehydrogenase flavoprotein subunit: sdhA (ASALC70_04275); succinate dehydrogenase iron-sulfur subunit: sdhB_1 (ASALC70_03200), sdhB_2 (ASALC70_04276); succinate dehydrogenase cytochrome b subunit: sdhC (ASALC70_04273); succinate dehydrogenase membrane anchor subunit: sdhD (ASALC70_04274).
7) Fumarate => (S)-Malate. (S)-Malate <=> Fumarate + H2O (R01082, EC 4.2.1.2). Catalysed by fumarate hydratase, class I: fumB (ASALC70_00553); fumarate hydratase, class II: fumC (ASALC70_02390).
8) (S)-Malate => Oxaloacetate. (S)-Malate + NAD+ <=> Oxaloacetate + NADH + H+ (R00342, EC 1.1.1.37). Catalysed by malate dehydrogenase: mdh (ASALC70_04390).

Further reactions:
  Propenoyl-CoA <=> 3-Hydroxypropionyl-CoA. 3-Hydroxypropionyl-CoA <=> Propenoyl-CoA + H2O (R03045, EC 4.2.1.17). Catalysed by 3-hydroxyacyl-CoA dehydrogenase / enoyl-CoA hydratase / 3-hydroxybutyryl-CoA epimerase: fadJ (ASALC70_00435); 3-hydroxyacyl-CoA dehydrogenase / enoyl-CoA hydratase / 3-hydroxybutyryl-CoA epimerase / enoyl-CoA isomerase: fadB_2 (ASALC70_03795).
  3-Oxopropanoate => Acetyl-CoA. 3-Oxopropanoate + CoA + NAD+ <=> Acetyl-CoA + CO2 + NADH + H+ (R00705, EC 1.2.1.18, 1.2.1.27). Catalysed by malonate-semialdehyde dehydrogenase (acetylating) / methylmalonate-semialdehyde dehydrogenase: mmsA_1 (ASALC70_02518).
  3-Oxopropanoate => Acetyl-CoA. 3-Oxopropanoate + CoA + NADP+ <=> Acetyl-CoA + CO2 + NADPH + H+ (R00706, EC 1.2.1.18). Catalysed by malonate-semialdehyde dehydrogenase (acetylating) / methylmalonate-semialdehyde dehydrogenase: mmsA_1.
  Propanoyl-CoA <=> Propionyladenylate. Propionyladenylate + CoA <=> AMP + Propanoyl-CoA (R00926, EC 6.2.1.1, 6.2.1.17). Catalysed by acetyl-CoA synthetase: acsA_5 (ASALC70_03958), acsA_2 (ASALC70_01568); propionyl-CoA synthetase: acs_1 (ASALC70_00886).
  Propionyladenylate <=> Propanoate. ATP + Propanoate <=> Diphosphate + Propionyladenylate (R01354, EC 6.2.1.1, 6.2.1.17). Catalysed by acetyl-CoA synthetase: acsA_5, acsA_2; propionyl-CoA synthetase: acs_1.
  Enzyme N6-(dihydrolipoyl)lysine => Enzyme N6-(lipoyl)lysine. Enzyme N6-(dihydrolipoyl)lysine + NAD+ <=> Enzyme N6-(lipoyl)lysine + NADH + H+ (R07618, EC 1.8.1.4). Catalysed by dihydrolipoyl dehydrogenase: lpd_2 (ASALC70_04281).
  Propenoyl-CoA => Propanoyl-CoA. Propanoyl-CoA + NADP+ <=> Propenoyl-CoA + NADPH + H+ (R00919, EC 1.3.1.-). Catalysed by acrylyl-CoA reductase (NADPH): acuI (ASALC70_00189).
  beta-Alanine <=> 3-Oxopropanoate. beta-Alanine + 2-Oxoglutarate <=> 3-Oxopropanoate + L-Glutamate (R00908, EC 2.6.1.19). Catalysed by 4-aminobutyrate aminotransferase: davT (ASALC70_01296).
  Acetyl-CoA => Malonyl-CoA. ATP + Acetyl-CoA + HCO3- <=> ADP + Orthophosphate + Malonyl-CoA (R00742, EC 6.4.1.2). Catalysed by acetyl-CoA carboxylase, biotin carboxylase subunit: accC (ASALC70_03284); acetyl-CoA carboxylase carboxyl transferase subunit alpha: accA_2 (ASALC70_00482); acetyl-CoA carboxylase carboxyl transferase subunit beta: accD_1 (ASALC70_04324); acetyl-CoA carboxylase biotin carboxyl carrier protein: accB (ASALC70_03285).
  (S)-Methylmalonate semialdehyde => Propanoyl-CoA. (S)-Methylmalonate semialdehyde + CoA + NAD+ <=> Propanoyl-CoA + CO2 + NADH + H+ (R00935, EC 1.2.1.27). Catalysed by malonate-semialdehyde dehydrogenase (acetylating) / methylmalonate-semialdehyde dehydrogenase: mmsA_1.
  Succinate <=> Succinyl-CoA. ATP + Succinate + CoA <=> ADP + Orthophosphate + Succinyl-CoA (R00405, EC 6.2.1.5). Catalysed by succinyl-CoA synthetase alpha subunit: sucD (ASALC70_04283); succinyl-CoA synthetase beta subunit: sucC (ASALC70_04282).

Name of this pathway: Propanoate metabolism - Alcanivorax sp. ALC70
KEGG pathway alca00640
Class: Metabolism > Carbohydrate metabolism

Modules complete in this genome:
  Methylcitrate cycle (M00982)
